Reactions with no subsystem in Thermus oshimai JL 2
Subsystem of EMBL GEMs Thermus oshimai JL 2, a genome-scale metabolic model of Thermus oshimai JL 2. It holds 21 reactions and 13 genes.

1. 3 hydroxyacyl CoA dehydratase  3 hydroxydodecanoyl CoA
   (S)-3-Hydroxydodecanoyl-CoA <=> H2O + Trans Dodec 2 enoyl CoA  (cytosol)
   Genes: WP_016329991.1

2. 3 hydroxyacyl CoA dehydrogenase  acetoacetyl CoA
   Acetoacetyl-CoA + H+ + NADH <=> NAD+ + S 3 Hydroxybutyryl CoA  (cytosol)
   Genes: WP_016329510.1 or WP_016329740.1

3. 3 hydroxyacyl CoA dehydratase  3 hydroxybutanoyl CoA
   S 3 Hydroxybutyryl CoA <=> Crotonoyl-CoA + H2O  (cytosol)
   Genes: WP_016329991.1

4. 2-hydroxyhepta-2,4-diene-1,7-dioate isomerase
   2-Hydroxyhepta-2-4-dienedioate <=> 2-Oxohept-3-ene-1,7-dioate  (cytosol)

5. IMP cyclohydrolase, EC 3.5.4.10
   5-Formamido-1-(5-phospho-D-ribosyl)imidazole-4-carboxamide => H2O + IMP  (cytosol)
   Genes: WP_016329188.1

6. Acetohydroxy acid isomeroreductase, EC 1.1.1.86
   (S)-2-Acetolactate + H+ + NADPH => (R)-2,3-Dihydroxy-3-methylbutanoate + NADP+  (cytosol)
   Genes: WP_016329459.1

7. 3-ketoacyl-CoA thiolase, EC 2.3.1.9
   3-Oxohexanoyl-CoA + CoA => Acetyl-CoA + Butanoyl-CoA  (cytosol)
   Genes: WP_016329407.1

8. 3-ketoacyl-CoA thiolase, EC 2.3.1.9
   3-Oxooctanoyl-CoA + CoA => Acetyl-CoA + Hexanoyl-CoA (n-C6:0CoA)  (cytosol)
   Genes: WP_016329407.1

9. 3-ketoacyl-CoA thiolase, EC 2.3.1.9
   3-Oxodecanoyl-CoA + CoA => Acetyl-CoA + Octanoyl-CoA (n-C8:0CoA)  (cytosol)
   Genes: WP_016329407.1

10. 3-ketoacyl-CoA thiolase, EC 2.3.1.9
   3-Oxododecanoyl-CoA + CoA => Acetyl-CoA + Decanoyl-CoA (n-C10:0CoA)  (cytosol)
   Genes: WP_016329407.1

11. 3-ketoacyl-CoA thiolase, EC 2.3.1.9
   3-Oxotetradecanoyl-CoA + CoA => Acetyl-CoA + Dodecanoyl-CoA (n-C12:0CoA)  (cytosol)
   Genes: WP_016329407.1

12. 3-ketoacyl-CoA thiolase, EC 2.3.1.9
   3-Oxohexadecanoyl-CoA + CoA => Acetyl-CoA + Tetradecanoyl-CoA (n-C14:0CoA)  (cytosol)
   Genes: WP_016329407.1

13. Methylmalonate semialdehyde dehydrogenase
   CoA + NAD+ + 2R 2 Methyl 3 oxopropanoate => CO2 + NADH + Propanoyl-CoA  (cytosol)
   Genes: WP_015065421.1

14. Nicotinate phosphoribosyltransferase
   Nicotinate D-ribonucleotide + Diphosphate <=> H+ + Nicotinate + 5-Phospho-alpha-D-ribose 1-diphosphate  (cytosol)
   Genes: WP_016329566.1

15. OP4ENH3, EC 4.2.1.80
   H2O + 2-Oxopent-4-enoate => 4-Hydroxy-2-oxopentanoate  (cytosol)
   Genes: WP_015065440.1

16. HOPNTAL3, EC 4.1.3.39
   4-Hydroxy-2-oxopentanoate => Acetaldehyde + Pyruvate  (cytosol)
   Genes: WP_015065444.1

17. Acetaldehyde:ferredoxin oxidoreductase
   Acetaldehyde + H2O + Ferredoxin (oxidized form 4:2) => Acetate + 3 H+ + Ferredoxin (reduced form 4:2)  (cytosol)
   Genes: WP_016330046.1

18. L-alanine dehydrogenase, EC 1.4.1.1
   H+ + NADH + Ammonium + Pyruvate => L-Alanine + H2O + NAD+  (cytosol)
   Genes: WP_016330287.1

19. Biomass reaction
   0.000215957 10-Formyltetrahydrofolate + 0.497466 L-Alanine + 0.000215957 S-Adenosyl-L-methionine + 0.286451 L-Arginine + 0.233442 L-Asparagine + 0.233442 L-Aspartate + 52.4155 ATP + 0.00504062 Calcium + 0.00504062 Chloride + 0.000557809 CoA + 9.68419e-05 Co2+ + 0.129292 CTP + 0.000686609 Cu2+ + 0.0886878 L-Cysteine + 0.0253397 DATP + 0.0261638 DCTP + 0.0261638 DGTP + 0.0253397 DTTP + 0.000215957 FAD + 0.00650293 Fe2+ + 0.00756142 Fe3+ + 0.254849 L-Glutamine + 0.254849 L-Glutamate + 0.59329 Glycine + 0.208303 GTP + 47.0666 H2O + 0.0917461 L-Histidine + 0.281354 L-Isoleucine + 0.189029 Potassium + 0.436303 L-Leucine + 0.332324 L-Lysine + 0.148832 L-Methionine + 0.00840103 Magnesium + 0.000215957 5,10-Methylenetetrahydrofolate + 0.000669178 Mn2+ + 9.68419e-05 Menaquinol 8 + 0.00177318 NAD+ + 0.000432883 NADP+ + 0.179414 L-Phenylalanine + 0.214074 L-Proline + 0.000215957 Pyridoxal 5'-phosphate + 0.000215957 Riboflavin + 0.208977 L-Serine + 0.004201 Sulfate + 0.000215957 5,6,7,8-Tetrahydrofolate + 0.000215957 Thiamine diphosphate + 0.245675 L-Threonine + 0.0550478 L-Tryptophan + 0.133541 L-Tyrosine + 0.0968419 Undecaprenyl-diphospho-N-acetylmuramoyl-(N-acetylglucosamine)-L-ala-D-glu-meso-2,6-diaminopimeloyl-D-ala-D-ala + 0.139553 UTP + 0.409798 L-Valine + 0.000330231 Zinc => 52.2462 ADP + 52.2462 H+ + 52.242 Phosphate + 0.749462 Diphosphate  (cytosol)

20. Phosphoglycerate mutase, EC 5.4.2.12
   3-Phospho-D-glycerate <=> D-Glycerate 2-phosphate  (cytosol)
   Genes: WP_015065299.1

21. SCYSSL
   2 Reduced glutathione + S-Sulfo-L-cysteine <=> L-Cysteine + Oxidized glutathione + H+ + Sulfite  (cytosol)

Genes: WP_016330287.1, WP_016330046.1, WP_016329991.1, WP_016329510.1, WP_016329740.1, WP_015065444.1, WP_016329188.1, WP_016329459.1, WP_016329407.1, WP_015065421.1, WP_016329566.1, WP_015065440.1, WP_015065299.1